L-homocysteine biosynthesis in Sphingomonas naasensis

Class: Amino-acid biosynthesis. Proteins placed by automatic annotation (unreviewed entries).

Sub-pathway: L-homocysteine from S-adenosyl-L-homocysteine
Step 1 of 1: adenosylhomocysteinase (EC 3.13.2.1). Genes: ahcY (E5A74_06870, A0A4S1WMI8)
  S-adenosyl-L-homocysteine + H2O = L-homocysteine + adenosine [RHEA:21708]
